# RNA processing > organelle machinery > RNA modification > C-to-U RNA editing > PPR-type RNA editing factor activities > RNA editing factor (DOT4)

Organism: Coffea canephora
Source: MapMan bin assignment (PLAZA 5.0)

Genes assigned to this bin (1):
- Cc02_g15440

Identifier: 16.11.3.3.4.59
Parent bin: RNA processing > organelle machinery > RNA modification > C-to-U RNA editing > PPR-type RNA editing factor activities
